# Tyrosine Biosynthesis (PW300289)

Organism: Parabacteroides goldsteinii dnLKV18
Category: Metabolic
Propagated by homology from PW000806

## Description
Tyrosine is one of the amino acid used in protein synthesis. The tyrosine biosynthesis pathways is connected with the chorismate biosynthesis pathway. Chorismate biosynthesis produce the chorismate, which can further be converted to prephenate by T-protein. Combined with cofactor, NAD, prephenate has been further converted to 4-Hydroxyphenylpyruvic acid by T-protein with generated NADH and carbon dioxide. Tyrosine aminotransferase catalyzes 4-Hydroxyphenylpyruvic acid to tyrosine, and also converts glutamic acid to oxoglutaric acid. Tyrosine will be further catalyzed into various molecules such as 2-iminoacetate, p-Cresol, 5'Deoxyadenosine and L-Methionine; or it will be exported from cell via the lysine exporter.

## Proteins
Phospho-2-dehydro-3-deoxyheptonate aldolase

## Genes in the diagram
C803_00062

## Compounds and other labels in the diagram
2-iminoacetate; 4-Hydroxyphenylpyruvic acid; 5'-Deoxyadenosine; Carbon dioxide; Chorismate; Hydrogen Ion; L-Glutamic acid; L-Methionine; L-Tyrosine; NAD; NADH; NADP; NADPH; O-Phosphotyrosine; Oxoglutaric acid; p-Cresol; Phosphate; Prephenate; Protein; S-Adenosylmethionine; Water